Protein modification > cysteine disulfide formation > chloroplast > protein disulfide isomerase (SCO2/CYO1)
Capsicum annuum, MapMan bin assignment (PLAZA 5.0)

Identifier: 18.12.2.3
Parent bin: Protein modification > cysteine disulfide formation > chloroplast

Genes assigned to this bin (1):
- CAN.G1041.19
